Entner-Doudoroff pathway in Aeribacillus pallidus KCTC3564

Genome GCF_002243625.1 (Bacilli); 1 of 1 orthologous groups present.

- Eda, 2-keto-3-deoxy-6-phosphogluconate aldolase (COG0800; EC 4.1.2.14): AP3564_RS06310 (WP_198318582.1, 213 aa)
